Organism: Zea mays CML333
Source: MaizeGDB_E2P2_CML333 E2P2 pathway table (computationally predicted pathway/genome database)

Reaction steps:
1. ATP + L-methionine + H2O => S-adenosyl-L-methionine + phosphate + diphosphate (EC 2.5.1.6)
   enzyme: methionine adenosyltransferase, encoded by Zm00026ab131210, Zm00026ab335610, Zm00026ab343620, Zm00026ab358110, Zm00026ab420290
2. S-adenosyl-L-methionine + a demethylated methyl acceptor => S-adenosyl-L-homocysteine + a methylated methyl acceptor + H+ (EC 2.1.1)
   no enzyme is linked to this step in the database
3. S-adenosyl-L-homocysteine + H2O => L-homocysteine + adenosine (EC 3.3.1.1)
   enzyme: adenosylhomocysteinase, encoded by Zm00026ab171760

Genes (6): Zm00026ab131210, Zm00026ab335610, Zm00026ab343620, Zm00026ab358110, Zm00026ab420290, Zm00026ab171760

The pathway described above is: L-methionine degradation I (to L-homocysteine)

Identifier: METHIONINE-DEG1-PWY
Pathway class: L-methionine Degradation
Evidence in the reference record: computational

Summary (from the reference record of this pathway):
In the degradation pathway shown here, L-methionine is first metabolized toS-adenosyl-L-methionine (SAM), a compound that mediates most biological methylations. In the second reaction, the S-methyl group is transferred to other acceptors in a transmethylation step. The product, S-adenosyl-L-homocysteine, is then hydrolyzed to L-homocysteine and adenosine. L-homocysteine is a branch point. In rats and humans approximately half of the homocysteine formed is remethylated back to methionine via two salvage pathways, one involving methionine synthase (EC 2.1.1.13), and the other involving betaine-homocysteine S-methyltransferase (EC 2.1.1.5) (see methionine salvage II (mammalia)). The remainder of the homocysteine is degraded further. The first step is the condensation with serine to form L-cystathionine. cystathionine γ-lyase catalyzes cleavage of the C-γ-S bond of L-cystathionine, yielding L-cysteine, 2-oxobutanoate and ammonia in a transsulfuration reaction (see cysteine biosynthesis/homocysteine degradation) [PMID 3309559, 15539209].
